Phospholipid metabolism in Devosia epidermidihirudinis

Class: Lipid metabolism. Proteins placed by automatic annotation (unreviewed entries).

Member: acyl phosphate:glycerol-3-phosphate acyltransferase (EC 2.3.1.275). Genes: plsY (WH87_07020, A0A0F5QCG2)
  an acyl phosphate + sn-glycerol 3-phosphate = a 1-acyl-sn-glycero-3-phosphate + phosphate [RHEA:34075]
Member: phosphate acyltransferase (EC 2.3.1.274). Genes: plsX (WH87_05495, A0A0F5QFV7)
  a fatty acyl-[ACP] + phosphate = an acyl phosphate + holo-[ACP] [RHEA:42292]
